Ergosterol biosynthesis in Puccinia coronata f. sp. avenae

Class: Steroid metabolism. Proteins placed by automatic annotation (unreviewed entries).

Other members. Genes: PCANC_22635 (A0A2N5TLB3), PCANC_01595 (A0A2N5UFJ5)
